Organism: Zoysia pacifica
Source: PlantRegMap (part 10 of 13)

Genes with the motif in their promoter, continued:
Zpz_sc01829.1.g00070.1.sm.mkhc, Zpz_sc01831.1.g00010.1.am.mk, Zpz_sc01831.1.g00030.1.sm.mk, Zpz_sc01831.1.g00070.1.sm.mkhc, Zpz_sc01832.1.g00020.1.am.mk, Zpz_sc01833.1.g00010.1.sm.mk, Zpz_sc01833.1.g00030.1.am.mk, Zpz_sc01834.1.g00100.1.sm.mk, Zpz_sc01838.1.g00040.1.am.mk, Zpz_sc01838.1.g00150.1.sm.mk, Zpz_sc01840.1.g00030.1.sm.mkhc, Zpz_sc01840.1.g00040.1.sm.mkhc, Zpz_sc01841.1.g00070.1.sm.mk, Zpz_sc01841.1.g00080.1.sm.mkhc, Zpz_sc01841.1.g00120.1.am.mkhc, Zpz_sc01842.1.g00060.1.am.mkhc, Zpz_sc01842.1.g00080.1.sm.mk, Zpz_sc01843.1.g00060.1.am.mkhc, Zpz_sc01843.1.g00090.1.am.mk, Zpz_sc01843.1.g00100.1.am.mk, Zpz_sc01843.1.g00110.1.am.mk, Zpz_sc01844.1.g00020.1.am.mk, Zpz_sc01844.1.g00030.1.am.mk, Zpz_sc01844.1.g00040.1.am.mkhc, Zpz_sc01846.1.g00100.1.am.mk,
Zpz_sc01846.1.g00150.1.am.mkhc, Zpz_sc01846.1.g00160.1.am.mk, Zpz_sc01847.1.g00020.1.am.mk, Zpz_sc01847.1.g00100.1.am.mk, Zpz_sc01847.1.g00120.1.sm.mk, Zpz_sc01847.1.g00150.1.am.mk, Zpz_sc01850.1.g00130.1.sm.mkhc, Zpz_sc01852.1.g00040.1.am.mk, Zpz_sc01852.1.g00050.1.am.mkhc, Zpz_sc01852.1.g00060.1.sm.mk, Zpz_sc01852.1.g00070.1.am.mk, Zpz_sc01852.1.g00080.1.sm.mkhc, Zpz_sc01853.1.g00050.1.am.mk, Zpz_sc01853.1.g00090.1.am.mk, Zpz_sc01854.1.g00050.1.sm.mk, Zpz_sc01855.1.g00010.1.am.mk, Zpz_sc01855.1.g00020.1.sm.mkhc, Zpz_sc01855.1.g00030.1.sm.mk, Zpz_sc01855.1.g00040.1.am.mk, Zpz_sc01855.1.g00060.1.sm.mkhc, Zpz_sc01855.1.g00080.1.am.mk, Zpz_sc01855.1.g00140.1.sm.mk, Zpz_sc01856.1.g00010.1.am.mk, Zpz_sc01856.1.g00040.1.sm.mkhc, Zpz_sc01856.1.g00060.1.am.mk,
Zpz_sc01857.1.g00100.1.sm.mkhc, Zpz_sc01858.1.g00010.1.am.mk, Zpz_sc01858.1.g00030.1.sm.mkhc, Zpz_sc01858.1.g00090.1.am.mk, Zpz_sc01859.1.g00080.1.sm.mk, Zpz_sc01860.1.g00020.1.sm.mkhc, Zpz_sc01860.1.g00040.1.am.mk, Zpz_sc01860.1.g00070.1.sm.mk, Zpz_sc01860.1.g00100.1.sm.mkhc, Zpz_sc01860.1.g00130.1.am.mk, Zpz_sc01860.1.g00140.1.am.mk, Zpz_sc01861.1.g00040.1.am.mk, Zpz_sc01861.1.g00090.1.am.mk, Zpz_sc01861.1.g00130.1.am.mk, Zpz_sc01862.1.g00020.1.sm.mk, Zpz_sc01862.1.g00030.1.sm.mk, Zpz_sc01862.1.g00050.1.sm.mkhc, Zpz_sc01862.1.g00070.1.sm.mkhc, Zpz_sc01862.1.g00170.1.am.mkhc, Zpz_sc01864.1.g00020.1.am.mk, Zpz_sc01864.1.g00060.1.am.mk, Zpz_sc01864.1.g00070.1.am.mk, Zpz_sc01866.1.g00070.1.am.mk, Zpz_sc01866.1.g00130.1.sm.mkhc, Zpz_sc01869.1.g00050.1.sm.mk,
Zpz_sc01870.1.g00040.1.sm.mkhc, Zpz_sc01870.1.g00050.1.am.mk, Zpz_sc01870.1.g00080.1.sm.mkhc, Zpz_sc01870.1.g00090.1.sm.mkhc, Zpz_sc01871.1.g00060.1.am.mk, Zpz_sc01871.1.g00070.1.sm.mkhc, Zpz_sc01871.1.g00110.1.sm.mkhc, Zpz_sc01871.1.g00120.1.sm.mkhc, Zpz_sc01871.1.g00140.1.am.mk, Zpz_sc01871.1.g00160.1.sm.mkhc, Zpz_sc01876.1.g00060.1.am.mkhc, Zpz_sc01877.1.g00030.1.sm.mkhc, Zpz_sc01877.1.g00050.1.am.mk, Zpz_sc01879.1.g00130.1.sm.mk, Zpz_sc01879.1.g00150.1.sm.mk, Zpz_sc01879.1.g00180.1.sm.mkhc, Zpz_sc01879.1.g00190.1.sm.mkhc, Zpz_sc01880.1.g00090.1.sm.mk, Zpz_sc01882.1.g00050.1.am.mkhc, Zpz_sc01882.1.g00090.1.am.mkhc, Zpz_sc01882.1.g00100.1.sm.mkhc, Zpz_sc01882.1.g00110.1.sm.mkhc, Zpz_sc01882.1.g00130.1.sm.mkhc, Zpz_sc01884.1.g00040.1.sm.mk, Zpz_sc01884.1.g00090.1.sm.mkhc,
Zpz_sc01884.1.g00110.1.am.mk, Zpz_sc01884.1.g00160.1.am.mk, Zpz_sc01885.1.g00030.1.sm.mkhc, Zpz_sc01885.1.g00040.1.sm.mkhc, Zpz_sc01885.1.g00050.1.sm.mkhc, Zpz_sc01885.1.g00090.1.am.mk, Zpz_sc01885.1.g00100.1.am.mk, Zpz_sc01885.1.g00110.1.sm.mk, Zpz_sc01885.1.g00130.1.am.mkhc, Zpz_sc01885.1.g00140.1.sm.mkhc, Zpz_sc01886.1.g00030.1.am.mk, Zpz_sc01887.1.g00090.1.sm.mk, Zpz_sc01889.1.g00020.1.sm.mk, Zpz_sc01891.1.g00030.1.sm.mk, Zpz_sc01891.1.g00120.1.am.mk, Zpz_sc01892.1.g00030.1.sm.mk, Zpz_sc01893.1.g00140.1.am.mk, Zpz_sc01893.1.g00160.1.am.mk, Zpz_sc01894.1.g00020.1.sm.mk, Zpz_sc01894.1.g00030.1.sm.mk, Zpz_sc01894.1.g00040.1.am.mk, Zpz_sc01894.1.g00050.1.am.mk, Zpz_sc01894.1.g00060.1.am.mk, Zpz_sc01894.1.g00080.1.am.mk, Zpz_sc01894.1.g00100.1.sm.mkhc,
Zpz_sc01894.1.g00110.1.am.mk, Zpz_sc01894.1.g00120.1.am.mk, Zpz_sc01894.1.g00130.1.am.mk, Zpz_sc01895.1.g00020.1.am.mk, Zpz_sc01895.1.g00030.1.am.mk, Zpz_sc01897.1.g00020.1.am.mk, Zpz_sc01897.1.g00050.1.sm.mk, Zpz_sc01898.1.g00050.1.am.mk, Zpz_sc01898.1.g00060.1.sm.mk, Zpz_sc01899.1.g00010.1.am.mk, Zpz_sc01900.1.g00050.1.am.mkhc, Zpz_sc01900.1.g00140.1.sm.mk, Zpz_sc01901.1.g00040.1.sm.mkhc, Zpz_sc01901.1.g00110.1.sm.mkhc, Zpz_sc01901.1.g00170.1.sm.mkhc, Zpz_sc01902.1.g00010.1.am.mk, Zpz_sc01902.1.g00020.1.sm.mkhc, Zpz_sc01904.1.g00010.1.sm.mk, Zpz_sc01904.1.g00020.1.am.mkhc, Zpz_sc01906.1.g00070.1.am.mk, Zpz_sc01906.1.g00100.1.am.mk, Zpz_sc01907.1.g00010.1.sm.mkhc, Zpz_sc01907.1.g00130.1.am.mk, Zpz_sc01913.1.g00040.1.sm.mkhc, Zpz_sc01913.1.g00050.1.sm.mk,
Zpz_sc01913.1.g00080.1.sm.mk, Zpz_sc01913.1.g00090.1.sm.mkhc, Zpz_sc01913.1.g00110.1.sm.mkhc, Zpz_sc01913.1.g00120.1.am.mk, Zpz_sc01914.1.g00070.1.am.mkhc, Zpz_sc01914.1.g00100.1.sm.mk, Zpz_sc01914.1.g00130.1.sm.mkhc, Zpz_sc01914.1.g00140.1.am.mk, Zpz_sc01915.1.g00010.1.sm.mkhc, Zpz_sc01915.1.g00100.1.sm.mkhc, Zpz_sc01915.1.g00130.1.am.mk, Zpz_sc01915.1.g00140.1.am.mk, Zpz_sc01915.1.g00150.1.am.mk, Zpz_sc01916.1.g00030.1.am.mk, Zpz_sc01916.1.g00060.1.sm.mkhc, Zpz_sc01916.1.g00100.1.sm.mkhc, Zpz_sc01916.1.g00140.1.sm.mkhc, Zpz_sc01918.1.g00030.1.sm.mkhc, Zpz_sc01919.1.g00130.1.am.mk, Zpz_sc01919.1.g00160.1.am.mk, Zpz_sc01919.1.g00180.1.sm.mk, Zpz_sc01919.1.g00190.1.sm.mkhc, Zpz_sc01919.1.g00220.1.am.mk, Zpz_sc01920.1.g00010.1.am.mk, Zpz_sc01921.1.g00080.1.sm.mkhc,
Zpz_sc01922.1.g00020.1.sm.mk, Zpz_sc01923.1.g00050.1.am.mk, Zpz_sc01923.1.g00060.1.am.mk, Zpz_sc01923.1.g00100.1.am.mk, Zpz_sc01925.1.g00040.1.sm.mk, Zpz_sc01925.1.g00080.1.sm.mkhc, Zpz_sc01926.1.g00020.1.am.mk, Zpz_sc01926.1.g00030.1.am.mk, Zpz_sc01926.1.g00050.1.am.mk, Zpz_sc01926.1.g00060.1.am.mk, Zpz_sc01927.1.g00010.1.am.mk, Zpz_sc01927.1.g00110.1.am.mk, Zpz_sc01928.1.g00010.1.sm.mk, Zpz_sc01928.1.g00090.1.am.mk, Zpz_sc01928.1.g00120.1.sm.mkhc, Zpz_sc01928.1.g00130.1.sm.mkhc, Zpz_sc01930.1.g00040.1.sm.mk, Zpz_sc01930.1.g00050.1.sm.mk, Zpz_sc01930.1.g00170.1.sm.mk, Zpz_sc01930.1.g00210.1.am.mk, Zpz_sc01931.1.g00040.1.sm.mkhc, Zpz_sc01932.1.g00100.1.sm.mkhc, Zpz_sc01932.1.g00110.1.sm.mkhc, Zpz_sc01932.1.g00120.1.sm.mk, Zpz_sc01935.1.g00010.1.am.mk,
Zpz_sc01935.1.g00020.1.am.mk, Zpz_sc01935.1.g00040.1.sm.mk, Zpz_sc01936.1.g00030.1.am.mk, Zpz_sc01936.1.g00040.1.sm.mkhc, Zpz_sc01937.1.g00140.1.sm.mkhc, Zpz_sc01937.1.g00150.1.sm.mkhc, Zpz_sc01938.1.g00030.1.am.mk, Zpz_sc01938.1.g00120.1.am.mk, Zpz_sc01939.1.g00020.1.am.mk, Zpz_sc01939.1.g00030.1.sm.mkhc, Zpz_sc01941.1.g00100.1.sm.mk, Zpz_sc01942.1.g00120.1.am.mk, Zpz_sc01942.1.g00130.1.sm.mk, Zpz_sc01944.1.g00030.1.sm.mkhc, Zpz_sc01944.1.g00050.1.sm.mkhc, Zpz_sc01944.1.g00060.1.sm.mk, Zpz_sc01945.1.g00010.1.am.mk, Zpz_sc01945.1.g00020.1.sm.mkhc, Zpz_sc01946.1.g00030.1.sm.mk, Zpz_sc01947.1.g00060.1.sm.mkhc, Zpz_sc01948.1.g00010.1.sm.mk, Zpz_sc01948.1.g00040.1.sm.mk, Zpz_sc01948.1.g00050.1.sm.mkhc, Zpz_sc01948.1.g00080.1.sm.mkhc, Zpz_sc01949.1.g00050.1.am.mkhc,
Zpz_sc01949.1.g00090.1.sm.mk, Zpz_sc01951.1.g00090.1.sm.mk, Zpz_sc01952.1.g00070.1.sm.mkhc, Zpz_sc01953.1.g00030.1.sm.mkhc, Zpz_sc01953.1.g00050.1.am.mk, Zpz_sc01953.1.g00090.1.am.mk, Zpz_sc01953.1.g00100.1.sm.mkhc, Zpz_sc01954.1.g00010.1.am.mk, Zpz_sc01954.1.g00050.1.sm.mkhc, Zpz_sc01955.1.g00010.1.am.mk, Zpz_sc01956.1.g00070.1.am.mk, Zpz_sc01957.1.g00030.1.sm.mkhc, Zpz_sc01957.1.g00050.1.sm.mk, Zpz_sc01957.1.g00100.1.sm.mkhc, Zpz_sc01959.1.g00030.1.sm.mkhc, Zpz_sc01959.1.g00100.1.am.mk, Zpz_sc01959.1.g00120.1.am.mk, Zpz_sc01959.1.g00130.1.am.mk, Zpz_sc01962.1.g00080.1.sm.mk, Zpz_sc01962.1.g00110.1.am.mk, Zpz_sc01962.1.g00120.1.am.mk, Zpz_sc01963.1.g00060.1.sm.mkhc, Zpz_sc01963.1.g00150.1.sm.mkhc, Zpz_sc01963.1.g00160.1.sm.mkhc, Zpz_sc01963.1.g00170.1.sm.mk,
Zpz_sc01964.1.g00010.1.sm.mkhc, Zpz_sc01964.1.g00020.1.am.mk, Zpz_sc01964.1.g00040.1.sm.mk, Zpz_sc01964.1.g00050.1.am.mk, Zpz_sc01964.1.g00070.1.am.mk, Zpz_sc01966.1.g00040.1.am.mk, Zpz_sc01966.1.g00110.1.am.mk, Zpz_sc01966.1.g00120.1.sm.mkhc, Zpz_sc01968.1.g00020.1.am.mkhc, Zpz_sc01970.1.g00030.1.am.mkhc, Zpz_sc01972.1.g00080.1.sm.mk, Zpz_sc01972.1.g00090.1.am.mk, Zpz_sc01973.1.g00040.1.am.mk, Zpz_sc01975.1.g00070.1.sm.mk, Zpz_sc01975.1.g00080.1.sm.mk, Zpz_sc01976.1.g00080.1.sm.mk, Zpz_sc01976.1.g00090.1.sm.mkhc, Zpz_sc01977.1.g00010.1.am.mk, Zpz_sc01977.1.g00020.1.am.mk, Zpz_sc01977.1.g00050.1.sm.mk, Zpz_sc01978.1.g00050.1.sm.mk, Zpz_sc01979.1.g00010.1.sm.mk, Zpz_sc01979.1.g00020.1.am.mk, Zpz_sc01979.1.g00070.1.am.mk, Zpz_sc01979.1.g00150.1.am.mk,
Zpz_sc01981.1.g00010.1.am.mk, Zpz_sc01982.1.g00050.1.sm.mkhc, Zpz_sc01982.1.g00060.1.am.mk, Zpz_sc01982.1.g00100.1.am.mk, Zpz_sc01985.1.g00010.1.am.mk, Zpz_sc01986.1.g00070.1.am.mk, Zpz_sc01986.1.g00120.1.sm.mkhc, Zpz_sc01987.1.g00020.1.sm.mkhc, Zpz_sc01987.1.g00070.1.sm.mk, Zpz_sc01987.1.g00080.1.sm.mk, Zpz_sc01987.1.g00100.1.sm.mk, Zpz_sc01988.1.g00050.1.sm.mkhc, Zpz_sc01988.1.g00130.1.sm.mkhc, Zpz_sc01988.1.g00140.1.am.mk, Zpz_sc01989.1.g00030.1.es.mkhc, Zpz_sc01989.1.g00050.1.am.mkhc, Zpz_sc01990.1.g00020.1.am.mk, Zpz_sc01990.1.g00050.1.sm.mkhc, Zpz_sc01990.1.g00060.1.sm.mk, Zpz_sc01990.1.g00110.1.sm.mkhc, Zpz_sc01993.1.g00050.1.sm.mkhc, Zpz_sc01994.1.g00030.1.am.mk, Zpz_sc01995.1.g00110.1.sm.mkhc, Zpz_sc01996.1.g00040.1.sm.mkhc, Zpz_sc01996.1.g00140.1.am.mk,
Zpz_sc01998.1.g00060.1.am.mk, Zpz_sc01998.1.g00070.1.sm.mkhc, Zpz_sc01998.1.g00090.1.am.mk, Zpz_sc01999.1.g00040.1.sm.mkhc, Zpz_sc01999.1.g00070.1.sm.mkhc, Zpz_sc02003.1.g00110.1.sm.mk, Zpz_sc02003.1.g00120.1.sm.mkhc, Zpz_sc02004.1.g00050.1.am.mk, Zpz_sc02006.1.g00030.1.sm.mkhc, Zpz_sc02007.1.g00010.1.sm.mk, Zpz_sc02007.1.g00040.1.sm.mkhc, Zpz_sc02007.1.g00070.1.sm.mkhc, Zpz_sc02007.1.g00100.1.am.mk, Zpz_sc02009.1.g00040.1.am.mk, Zpz_sc02009.1.g00070.1.sm.mkhc, Zpz_sc02009.1.g00080.1.sm.mkhc, Zpz_sc02009.1.g00090.1.sm.mk, Zpz_sc02009.1.g00110.1.sm.mkhc, Zpz_sc02009.1.g00140.1.sm.mk, Zpz_sc02009.1.g00160.1.am.mkhc, Zpz_sc02009.1.g00170.1.sm.mkhc, Zpz_sc02010.1.g00010.1.am.mk, Zpz_sc02011.1.g00050.1.sm.mkhc, Zpz_sc02011.1.g00080.1.sm.mk, Zpz_sc02012.1.g00020.1.sm.mkhc,
Zpz_sc02012.1.g00110.1.sm.mkhc, Zpz_sc02012.1.g00170.1.sm.mkhc, Zpz_sc02013.1.g00010.1.sm.mkhc, Zpz_sc02013.1.g00140.1.es.mkhc, Zpz_sc02013.1.g00150.1.sm.mkhc, Zpz_sc02013.1.g00160.1.am.mkhc, Zpz_sc02013.1.g00190.1.sm.mkhc, Zpz_sc02014.1.g00010.1.sm.mk, Zpz_sc02014.1.g00030.1.am.mkhc, Zpz_sc02016.1.g00020.1.sm.mkhc, Zpz_sc02016.1.g00130.1.sm.mkhc, Zpz_sc02016.1.g00180.1.sm.mkhc, Zpz_sc02016.1.g00190.1.sm.mk, Zpz_sc02018.1.g00030.1.am.mk, Zpz_sc02020.1.g00010.1.sm.mkhc, Zpz_sc02020.1.g00030.1.am.mk, Zpz_sc02020.1.g00040.1.am.mk, Zpz_sc02020.1.g00100.1.am.mkhc, Zpz_sc02020.1.g00130.1.am.mk, Zpz_sc02021.1.g00050.1.sm.mkhc, Zpz_sc02021.1.g00070.1.sm.mkhc, Zpz_sc02021.1.g00100.1.es.mkhc, Zpz_sc02021.1.g00110.1.am.mk, Zpz_sc02022.1.g00010.1.am.mk, Zpz_sc02022.1.g00020.1.sm.mk,
Zpz_sc02023.1.g00010.1.am.mk, Zpz_sc02023.1.g00070.1.sm.mkhc, Zpz_sc02024.1.g00030.1.am.mk, Zpz_sc02025.1.g00030.1.am.mk, Zpz_sc02026.1.g00070.1.am.mkhc, Zpz_sc02026.1.g00130.1.sm.mkhc, Zpz_sc02028.1.g00040.1.sm.mk, Zpz_sc02028.1.g00050.1.am.mkhc, Zpz_sc02032.1.g00150.1.am.mkhc, Zpz_sc02032.1.g00170.1.sm.mk, Zpz_sc02032.1.g00180.1.am.mkhc, Zpz_sc02033.1.g00030.1.sm.mk, Zpz_sc02033.1.g00040.1.am.mkhc, Zpz_sc02033.1.g00060.1.am.mk, Zpz_sc02035.1.g00040.1.am.mk, Zpz_sc02035.1.g00060.1.sm.mkhc, Zpz_sc02036.1.g00050.1.es.mkhc, Zpz_sc02036.1.g00070.1.sm.mkhc, Zpz_sc02036.1.g00080.1.sm.mkhc, Zpz_sc02036.1.g00110.1.am.mk, Zpz_sc02036.1.g00120.1.sm.mk, Zpz_sc02036.1.g00140.1.sm.mk, Zpz_sc02037.1.g00010.1.sm.mk, Zpz_sc02037.1.g00090.1.sm.mk, Zpz_sc02038.1.g00010.1.am.mk,
Zpz_sc02040.1.g00070.1.sm.mkhc, Zpz_sc02040.1.g00090.1.sm.mk, Zpz_sc02041.1.g00030.1.am.mk, Zpz_sc02041.1.g00070.1.am.mk, Zpz_sc02041.1.g00110.1.am.mk, Zpz_sc02041.1.g00120.1.sm.mk, Zpz_sc02043.1.g00040.1.am.mk, Zpz_sc02044.1.g00100.1.sm.mk, Zpz_sc02044.1.g00110.1.sm.mk, Zpz_sc02044.1.g00130.1.sm.mk, Zpz_sc02045.1.g00080.1.am.mk, Zpz_sc02045.1.g00140.1.am.mk, Zpz_sc02045.1.g00150.1.sm.mk, Zpz_sc02045.1.g00170.1.am.mk, Zpz_sc02047.1.g00030.1.sm.mkhc, Zpz_sc02047.1.g00050.1.am.mkhc, Zpz_sc02047.1.g00070.1.sm.mkhc, Zpz_sc02048.1.g00080.1.am.mkhc, Zpz_sc02048.1.g00090.1.am.mk, Zpz_sc02048.1.g00100.1.sm.mkhc, Zpz_sc02048.1.g00110.1.sm.mkhc, Zpz_sc02050.1.g00120.1.am.mk, Zpz_sc02051.1.g00010.1.am.mk, Zpz_sc02051.1.g00020.1.am.mkhc, Zpz_sc02051.1.g00050.1.sm.mkhc,
Zpz_sc02052.1.g00010.1.am.mk, Zpz_sc02052.1.g00020.1.sm.mkhc, Zpz_sc02052.1.g00090.1.sm.mk, Zpz_sc02052.1.g00110.1.am.mk, Zpz_sc02054.1.g00040.1.am.mkhc, Zpz_sc02054.1.g00050.1.sm.mk, Zpz_sc02054.1.g00060.1.am.mk, Zpz_sc02054.1.g00100.1.sm.mk, Zpz_sc02055.1.g00020.1.am.mk, Zpz_sc02055.1.g00030.1.am.mk, Zpz_sc02056.1.g00040.1.am.mk, Zpz_sc02057.1.g00090.1.sm.mkhc, Zpz_sc02059.1.g00040.1.am.mk, Zpz_sc02059.1.g00070.1.sm.mkhc, Zpz_sc02059.1.g00080.1.am.mk, Zpz_sc02059.1.g00100.1.am.mk, Zpz_sc02060.1.g00030.1.sm.mk, Zpz_sc02060.1.g00060.1.sm.mkhc, Zpz_sc02061.1.g00020.1.am.mkhc, Zpz_sc02061.1.g00030.1.am.mk, Zpz_sc02062.1.g00030.1.am.mk, Zpz_sc02063.1.g00010.1.sm.mk, Zpz_sc02063.1.g00020.1.am.mk, Zpz_sc02065.1.g00020.1.am.mkhc, Zpz_sc02065.1.g00030.1.am.mkhc,
Zpz_sc02066.1.g00060.1.sm.mk, Zpz_sc02066.1.g00070.1.sm.mkhc, Zpz_sc02067.1.g00070.1.am.mk, Zpz_sc02067.1.g00080.1.sm.mkhc, Zpz_sc02069.1.g00140.1.am.mkhc, Zpz_sc02071.1.g00040.1.am.mk, Zpz_sc02071.1.g00050.1.sm.mkhc, Zpz_sc02071.1.g00080.1.am.mkhc, Zpz_sc02071.1.g00090.1.am.mkhc, Zpz_sc02072.1.g00060.1.sm.mkhc, Zpz_sc02072.1.g00100.1.sm.mkhc, Zpz_sc02073.1.g00050.1.am.mk, Zpz_sc02073.1.g00060.1.sm.mkhc, Zpz_sc02073.1.g00080.1.sm.mkhc, Zpz_sc02074.1.g00090.1.sm.mkhc, Zpz_sc02074.1.g00100.1.sm.mk, Zpz_sc02074.1.g00120.1.sm.mk, Zpz_sc02074.1.g00130.1.am.mk, Zpz_sc02075.1.g00160.1.sm.mk, Zpz_sc02075.1.g00180.1.sm.mk, Zpz_sc02076.1.g00040.1.sm.mkhc, Zpz_sc02077.1.g00060.1.am.mk, Zpz_sc02077.1.g00080.1.sm.mkhc, Zpz_sc02077.1.g00090.1.am.mk, Zpz_sc02077.1.g00130.1.sm.mkhc,
Zpz_sc02078.1.g00050.1.sm.mk, Zpz_sc02078.1.g00060.1.sm.mk, Zpz_sc02080.1.g00050.1.am.mk, Zpz_sc02080.1.g00070.1.am.mk, Zpz_sc02080.1.g00080.1.sm.mk, Zpz_sc02080.1.g00090.1.sm.mkhc, Zpz_sc02080.1.g00100.1.am.mk, Zpz_sc02082.1.g00070.1.sm.mk, Zpz_sc02083.1.g00040.1.sm.mk, Zpz_sc02083.1.g00080.1.sm.mkhc, Zpz_sc02084.1.g00020.1.am.mk, Zpz_sc02084.1.g00060.1.am.mkhc, Zpz_sc02084.1.g00070.1.am.mkhc, Zpz_sc02086.1.g00030.1.am.mk, Zpz_sc02088.1.g00020.1.sm.mk, Zpz_sc02088.1.g00100.1.sm.mkhc, Zpz_sc02088.1.g00130.1.am.mk, Zpz_sc02088.1.g00150.1.sm.mk, Zpz_sc02089.1.g00080.1.sm.mkhc, Zpz_sc02090.1.g00030.1.sm.mkhc, Zpz_sc02090.1.g00040.1.sm.mkhc, Zpz_sc02091.1.g00010.1.sm.mkhc, Zpz_sc02091.1.g00020.1.am.mk, Zpz_sc02092.1.g00160.1.am.mk, Zpz_sc02092.1.g00170.1.sm.mkhc,
Zpz_sc02093.1.g00030.1.am.mk, Zpz_sc02094.1.g00020.1.sm.mkhc, Zpz_sc02094.1.g00040.1.sm.mkhc, Zpz_sc02094.1.g00130.1.sm.mkhc, Zpz_sc02095.1.g00080.1.sm.mk, Zpz_sc02095.1.g00140.1.sm.mkhc, Zpz_sc02095.1.g00160.1.am.mk, Zpz_sc02095.1.g00170.1.sm.mk, Zpz_sc02096.1.g00040.1.am.mk, Zpz_sc02097.1.g00020.1.sm.mkhc, Zpz_sc02098.1.g00020.1.sm.mkhc, Zpz_sc02098.1.g00050.1.am.mkhc, Zpz_sc02098.1.g00080.1.sm.mk, Zpz_sc02100.1.g00050.1.sm.mkhc, Zpz_sc02100.1.g00080.1.sm.mk, Zpz_sc02101.1.g00010.1.am.mk, Zpz_sc02101.1.g00050.1.am.mk, Zpz_sc02101.1.g00060.1.am.mk, Zpz_sc02102.1.g00060.1.sm.mkhc, Zpz_sc02102.1.g00070.1.sm.mkhc, Zpz_sc02102.1.g00080.1.am.mk, Zpz_sc02102.1.g00100.1.sm.mkhc, Zpz_sc02102.1.g00110.1.am.mk, Zpz_sc02102.1.g00130.1.sm.mk, Zpz_sc02102.1.g00140.1.am.mk,
Zpz_sc02104.1.g00030.1.sm.mk, Zpz_sc02106.1.g00070.1.am.mk, Zpz_sc02106.1.g00120.1.sm.mkhc, Zpz_sc02108.1.g00030.1.am.mk, Zpz_sc02108.1.g00060.1.am.mk, Zpz_sc02109.1.g00080.1.sm.mkhc, Zpz_sc02109.1.g00100.1.am.mk, Zpz_sc02109.1.g00120.1.sm.mk, Zpz_sc02110.1.g00080.1.sm.mk, Zpz_sc02110.1.g00120.1.am.mkhc, Zpz_sc02110.1.g00140.1.am.mk, Zpz_sc02111.1.g00100.1.am.mk, Zpz_sc02112.1.g00020.1.am.mkhc, Zpz_sc02112.1.g00150.1.sm.mkhc, Zpz_sc02113.1.g00010.1.sm.mk, Zpz_sc02113.1.g00050.1.am.mk, Zpz_sc02113.1.g00130.1.am.mk, Zpz_sc02114.1.g00040.1.am.mk, Zpz_sc02114.1.g00090.1.am.mkhc, Zpz_sc02115.1.g00050.1.sm.mkhc, Zpz_sc02116.1.g00060.1.sm.mkhc, Zpz_sc02116.1.g00080.1.sm.mkhc, Zpz_sc02116.1.g00090.1.sm.mk, Zpz_sc02116.1.g00110.1.sm.mk, Zpz_sc02117.1.g00030.1.am.mk,
Zpz_sc02117.1.g00170.1.am.mk, Zpz_sc02118.1.g00020.1.am.mkhc, Zpz_sc02118.1.g00040.1.sm.mkhc, Zpz_sc02118.1.g00050.1.sm.mk, Zpz_sc02118.1.g00150.1.sm.mkhc, Zpz_sc02118.1.g00160.1.am.mk, Zpz_sc02118.1.g00180.1.am.mk, Zpz_sc02121.1.g00060.1.am.mk, Zpz_sc02121.1.g00090.1.am.mk, Zpz_sc02122.1.g00020.1.am.mk, Zpz_sc02124.1.g00020.1.sm.mkhc, Zpz_sc02125.1.g00020.1.am.mk, Zpz_sc02125.1.g00070.1.am.mk, Zpz_sc02125.1.g00090.1.sm.mkhc, Zpz_sc02126.1.g00050.1.sm.mkhc, Zpz_sc02126.1.g00090.1.sm.mk, Zpz_sc02126.1.g00110.1.am.mk, Zpz_sc02127.1.g00050.1.am.mk, Zpz_sc02127.1.g00110.1.sm.mkhc, Zpz_sc02130.1.g00030.1.sm.mkhc, Zpz_sc02130.1.g00070.1.sm.mkhc, Zpz_sc02130.1.g00100.1.sm.mkhc, Zpz_sc02131.1.g00040.1.am.mk, Zpz_sc02131.1.g00070.1.am.mkhc, Zpz_sc02131.1.g00080.1.sm.mk,
Zpz_sc02131.1.g00090.1.sm.mkhc, Zpz_sc02131.1.g00100.1.sm.mk, Zpz_sc02131.1.g00120.1.sm.mk, Zpz_sc02132.1.g00050.1.am.mk, Zpz_sc02132.1.g00080.1.am.mk, Zpz_sc02133.1.g00010.1.am.mk, Zpz_sc02133.1.g00020.1.am.mk, Zpz_sc02133.1.g00100.1.sm.mkhc, Zpz_sc02133.1.g00130.1.sm.mk, Zpz_sc02133.1.g00140.1.am.mkhc, Zpz_sc02135.1.g00020.1.sm.mk, Zpz_sc02136.1.g00030.1.am.mk, Zpz_sc02137.1.g00030.1.sm.mk, Zpz_sc02137.1.g00040.1.sm.mkhc, Zpz_sc02137.1.g00110.1.am.mk, Zpz_sc02137.1.g00120.1.am.mk, Zpz_sc02138.1.g00010.1.am.mk, Zpz_sc02138.1.g00030.1.am.mkhc, Zpz_sc02138.1.g00040.1.sm.mkhc, Zpz_sc02138.1.g00050.1.am.mk, Zpz_sc02139.1.g00010.1.am.mk, Zpz_sc02139.1.g00040.1.am.mk, Zpz_sc02142.1.g00010.1.sm.mk, Zpz_sc02142.1.g00060.1.sm.mk, Zpz_sc02143.1.g00020.1.am.mk,
Zpz_sc02144.1.g00150.1.am.mk, Zpz_sc02144.1.g00160.1.am.mk, Zpz_sc02144.1.g00170.1.sm.mkhc, Zpz_sc02146.1.g00010.1.sm.mkhc, Zpz_sc02146.1.g00020.1.sm.mkhc, Zpz_sc02146.1.g00030.1.sm.mkhc, Zpz_sc02146.1.g00040.1.sm.mk, Zpz_sc02146.1.g00050.1.am.mkhc, Zpz_sc02146.1.g00090.1.am.mkhc, Zpz_sc02147.1.g00040.1.am.mk, Zpz_sc02148.1.g00060.1.am.mk, Zpz_sc02148.1.g00070.1.sm.mkhc, Zpz_sc02148.1.g00110.1.sm.mk, Zpz_sc02150.1.g00020.1.sm.mkhc, Zpz_sc02153.1.g00020.1.sm.mk, Zpz_sc02153.1.g00030.1.am.mk, Zpz_sc02153.1.g00120.1.sm.mkhc, Zpz_sc02153.1.g00140.1.sm.mkhc, Zpz_sc02153.1.g00150.1.am.mk, Zpz_sc02155.1.g00020.1.sm.mkhc, Zpz_sc02155.1.g00060.1.sm.mk, Zpz_sc02155.1.g00160.1.sm.mk, Zpz_sc02156.1.g00010.1.sm.mkhc, Zpz_sc02156.1.g00070.1.am.mk, Zpz_sc02156.1.g00080.1.am.mk,
Zpz_sc02156.1.g00100.1.am.mk, Zpz_sc02156.1.g00140.1.sm.mk, Zpz_sc02156.1.g00150.1.sm.mkhc, Zpz_sc02157.1.g00030.1.sm.mk, Zpz_sc02157.1.g00040.1.sm.mkhc, Zpz_sc02157.1.g00100.1.am.mkhc, Zpz_sc02159.1.g00050.1.sm.mkhc, Zpz_sc02159.1.g00110.1.sm.mk, Zpz_sc02159.1.g00120.1.am.mk, Zpz_sc02159.1.g00130.1.sm.mkhc, Zpz_sc02159.1.g00140.1.am.mk, Zpz_sc02159.1.g00150.1.am.mkhc, Zpz_sc02160.1.g00080.1.am.mkhc, Zpz_sc02161.1.g00020.1.am.mk, Zpz_sc02162.1.g00030.1.sm.mk, Zpz_sc02162.1.g00040.1.sm.mkhc, Zpz_sc02162.1.g00050.1.sm.mkhc, Zpz_sc02162.1.g00060.1.sm.mk, Zpz_sc02165.1.g00020.1.sm.mk, Zpz_sc02165.1.g00030.1.am.mk, Zpz_sc02166.1.g00020.1.am.mk, Zpz_sc02166.1.g00060.1.sm.mk, Zpz_sc02166.1.g00070.1.sm.mk, Zpz_sc02166.1.g00080.1.sm.mkhc, Zpz_sc02167.1.g00010.1.am.mk,
Zpz_sc02167.1.g00070.1.am.mk, Zpz_sc02167.1.g00110.1.am.mk, Zpz_sc02168.1.g00040.1.sm.mk, Zpz_sc02168.1.g00090.1.sm.mkhc, Zpz_sc02171.1.g00070.1.sm.mk, Zpz_sc02171.1.g00080.1.sm.mk, Zpz_sc02171.1.g00090.1.sm.mk, Zpz_sc02173.1.g00070.1.am.mk, Zpz_sc02173.1.g00120.1.sm.mk, Zpz_sc02174.1.g00110.1.sm.mkhc, Zpz_sc02174.1.g00120.1.sm.mk, Zpz_sc02174.1.g00130.1.sm.mkhc, Zpz_sc02179.1.g00020.1.sm.mkhc, Zpz_sc02180.1.g00060.1.sm.mk, Zpz_sc02181.1.g00010.1.sm.mk, Zpz_sc02181.1.g00070.1.am.mk, Zpz_sc02181.1.g00080.1.am.mk, Zpz_sc02182.1.g00010.1.sm.mkhc, Zpz_sc02182.1.g00090.1.sm.mkhc, Zpz_sc02182.1.g00100.1.sm.mkhc, Zpz_sc02183.1.g00050.1.sm.mk, Zpz_sc02185.1.g00040.1.sm.mkhc, Zpz_sc02185.1.g00050.1.sm.mkhc, Zpz_sc02185.1.g00080.1.sm.mkhc, Zpz_sc02185.1.g00100.1.sm.mkhc,
Zpz_sc02186.1.g00030.1.sm.mk, Zpz_sc02186.1.g00040.1.sm.mkhc, Zpz_sc02187.1.g00010.1.am.mk, Zpz_sc02188.1.g00050.1.sm.mkhc, Zpz_sc02189.1.g00040.1.sm.mkhc, Zpz_sc02190.1.g00040.1.sm.mkhc, Zpz_sc02190.1.g00090.1.am.mk, Zpz_sc02190.1.g00100.1.sm.mk, Zpz_sc02190.1.g00130.1.sm.mkhc, Zpz_sc02191.1.g00020.1.sm.mkhc, Zpz_sc02191.1.g00090.1.sm.mk, Zpz_sc02191.1.g00120.1.am.mkhc, Zpz_sc02193.1.g00010.1.am.mk, Zpz_sc02193.1.g00070.1.sm.mkhc, Zpz_sc02197.1.g00010.1.am.mk, Zpz_sc02197.1.g00080.1.sm.mk, Zpz_sc02197.1.g00100.1.sm.mk, Zpz_sc02198.1.g00050.1.am.mk, Zpz_sc02198.1.g00070.1.am.mk, Zpz_sc02200.1.g00010.1.am.mk, Zpz_sc02200.1.g00030.1.am.mk, Zpz_sc02200.1.g00040.1.am.mk, Zpz_sc02201.1.g00030.1.am.mk, Zpz_sc02202.1.g00010.1.am.mk, Zpz_sc02202.1.g00040.1.sm.mkhc,
Zpz_sc02203.1.g00010.1.es.mkhc, Zpz_sc02204.1.g00110.1.sm.mkhc, Zpz_sc02206.1.g00020.1.sm.mk, Zpz_sc02206.1.g00070.1.sm.mkhc, Zpz_sc02206.1.g00080.1.am.mk, Zpz_sc02206.1.g00090.1.am.mk, Zpz_sc02206.1.g00100.1.am.mkhc, Zpz_sc02206.1.g00110.1.am.mk, Zpz_sc02207.1.g00040.1.sm.mkhc, Zpz_sc02207.1.g00080.1.am.mk, Zpz_sc02207.1.g00090.1.sm.mk, Zpz_sc02207.1.g00100.1.am.mk, Zpz_sc02208.1.g00030.1.sm.mk, Zpz_sc02209.1.g00070.1.sm.mkhc, Zpz_sc02210.1.g00020.1.sm.mkhc, Zpz_sc02210.1.g00060.1.sm.mk, Zpz_sc02210.1.g00070.1.sm.mkhc, Zpz_sc02210.1.g00090.1.sm.mkhc, Zpz_sc02213.1.g00020.1.sm.mkhc, Zpz_sc02213.1.g00030.1.am.mk, Zpz_sc02214.1.g00030.1.sm.mk, Zpz_sc02215.1.g00020.1.sm.mkhc, Zpz_sc02217.1.g00020.1.am.mk, Zpz_sc02218.1.g00030.1.sm.mk, Zpz_sc02218.1.g00040.1.sm.mkhc,
Zpz_sc02218.1.g00070.1.sm.mkhc, Zpz_sc02218.1.g00080.1.am.mkhc, Zpz_sc02218.1.g00090.1.sm.mkhc, Zpz_sc02218.1.g00100.1.sm.mkhc, Zpz_sc02218.1.g00120.1.sm.mk, Zpz_sc02219.1.g00030.1.sm.mkhc, Zpz_sc02219.1.g00040.1.sm.mkhc, Zpz_sc02220.1.g00030.1.sm.mkhc, Zpz_sc02220.1.g00050.1.am.mkhc, Zpz_sc02220.1.g00060.1.am.mkhc, Zpz_sc02221.1.g00070.1.am.mk, Zpz_sc02222.1.g00090.1.sm.mkhc, Zpz_sc02223.1.g00060.1.sm.mk, Zpz_sc02223.1.g00090.1.am.mk, Zpz_sc02224.1.g00060.1.sm.mkhc, Zpz_sc02225.1.g00020.1.am.mk, Zpz_sc02227.1.g00020.1.sm.mkhc, Zpz_sc02227.1.g00030.1.sm.mkhc, Zpz_sc02227.1.g00040.1.sm.mk, Zpz_sc02227.1.g00080.1.sm.mkhc, Zpz_sc02227.1.g00120.1.am.mk, Zpz_sc02228.1.g00060.1.sm.mkhc, Zpz_sc02228.1.g00070.1.sm.mk, Zpz_sc02228.1.g00090.1.am.mk, Zpz_sc02229.1.g00050.1.sm.mk,
Zpz_sc02229.1.g00100.1.am.mk, Zpz_sc02230.1.g00060.1.am.mk, Zpz_sc02231.1.g00120.1.am.mk, Zpz_sc02232.1.g00020.1.sm.mkhc, Zpz_sc02232.1.g00030.1.am.mk, Zpz_sc02232.1.g00090.1.am.mk, Zpz_sc02234.1.g00030.1.sm.mkhc, Zpz_sc02235.1.g00030.1.sm.mkhc, Zpz_sc02235.1.g00040.1.am.mk, Zpz_sc02235.1.g00120.1.sm.mkhc, Zpz_sc02236.1.g00030.1.am.mk, Zpz_sc02237.1.g00040.1.sm.mkhc, Zpz_sc02238.1.g00040.1.sm.mkhc, Zpz_sc02238.1.g00090.1.am.mk, Zpz_sc02239.1.g00020.1.sm.mkhc, Zpz_sc02239.1.g00040.1.am.mk, Zpz_sc02239.1.g00050.1.am.mk, Zpz_sc02239.1.g00060.1.am.mkhc, Zpz_sc02240.1.g00010.1.sm.mk, Zpz_sc02240.1.g00110.1.sm.mk, Zpz_sc02241.1.g00040.1.sm.mk, Zpz_sc02241.1.g00070.1.sm.mk, Zpz_sc02242.1.g00010.1.sm.mk, Zpz_sc02242.1.g00180.1.sm.mk, Zpz_sc02243.1.g00090.1.am.mk,
Zpz_sc02243.1.g00110.1.sm.mkhc, Zpz_sc02244.1.g00090.1.sm.mk, Zpz_sc02245.1.g00020.1.sm.mk, Zpz_sc02248.1.g00020.1.sm.mkhc, Zpz_sc02250.1.g00010.1.sm.mkhc, Zpz_sc02250.1.g00030.1.sm.mkhc, Zpz_sc02250.1.g00110.1.sm.mk, Zpz_sc02252.1.g00020.1.sm.mkhc, Zpz_sc02253.1.g00070.1.am.mk, Zpz_sc02254.1.g00060.1.sm.mk, Zpz_sc02254.1.g00150.1.am.mk, Zpz_sc02256.1.g00030.1.sm.mkhc, Zpz_sc02256.1.g00100.1.sm.mkhc, Zpz_sc02257.1.g00050.1.sm.mk, Zpz_sc02258.1.g00010.1.am.mk, Zpz_sc02258.1.g00090.1.am.mk, Zpz_sc02259.1.g00040.1.am.mk, Zpz_sc02259.1.g00050.1.sm.mk, Zpz_sc02259.1.g00090.1.sm.mkhc, Zpz_sc02259.1.g00100.1.sm.mk, Zpz_sc02260.1.g00050.1.am.mk, Zpz_sc02262.1.g00020.1.sm.mkhc, Zpz_sc02264.1.g00020.1.sm.mk, Zpz_sc02265.1.g00050.1.am.mk, Zpz_sc02266.1.g00030.1.sm.mkhc,
Zpz_sc02268.1.g00030.1.sm.mkhc, Zpz_sc02268.1.g00040.1.am.mk, Zpz_sc02268.1.g00050.1.am.mk, Zpz_sc02269.1.g00080.1.am.mk, Zpz_sc02270.1.g00030.1.sm.mk, Zpz_sc02272.1.g00060.1.sm.mk, Zpz_sc02273.1.g00030.1.am.mk, Zpz_sc02273.1.g00040.1.sm.mk, Zpz_sc02273.1.g00060.1.am.mk, Zpz_sc02276.1.g00040.1.sm.mk, Zpz_sc02277.1.g00030.1.sm.mk, Zpz_sc02277.1.g00070.1.sm.mkhc, Zpz_sc02278.1.g00030.1.am.mkhc, Zpz_sc02278.1.g00040.1.sm.mkhc, Zpz_sc02278.1.g00070.1.am.mk, Zpz_sc02278.1.g00080.1.am.mk, Zpz_sc02281.1.g00010.1.es.mkhc, Zpz_sc02281.1.g00020.1.sm.mk, Zpz_sc02281.1.g00080.1.sm.mk, Zpz_sc02281.1.g00090.1.sm.mkhc, Zpz_sc02284.1.g00010.1.sm.mkhc, Zpz_sc02285.1.g00010.1.sm.mk, Zpz_sc02285.1.g00020.1.sm.mkhc, Zpz_sc02287.1.g00020.1.am.mk, Zpz_sc02287.1.g00030.1.am.mk,
Zpz_sc02289.1.g00010.1.am.mk, Zpz_sc02289.1.g00020.1.am.mk, Zpz_sc02290.1.g00060.1.am.mk, Zpz_sc02291.1.g00010.1.am.mk, Zpz_sc02291.1.g00060.1.sm.mkhc, Zpz_sc02292.1.g00020.1.am.mk, Zpz_sc02294.1.g00020.1.am.mk, Zpz_sc02296.1.g00120.1.am.mk, Zpz_sc02298.1.g00060.1.am.mk, Zpz_sc02299.1.g00060.1.am.mk, Zpz_sc02300.1.g00020.1.am.mk, Zpz_sc02300.1.g00030.1.es.mkhc, Zpz_sc02301.1.g00020.1.sm.mkhc, Zpz_sc02302.1.g00020.1.sm.mkhc, Zpz_sc02302.1.g00030.1.sm.mkhc, Zpz_sc02302.1.g00040.1.am.mk, Zpz_sc02302.1.g00050.1.am.mk, Zpz_sc02302.1.g00070.1.sm.mk, Zpz_sc02302.1.g00090.1.sm.mk, Zpz_sc02302.1.g00140.1.am.mk, Zpz_sc02303.1.g00020.1.sm.mk, Zpz_sc02304.1.g00050.1.sm.mk, Zpz_sc02306.1.g00070.1.am.mkhc, Zpz_sc02306.1.g00080.1.sm.mkhc, Zpz_sc02306.1.g00110.1.am.mk,
Zpz_sc02307.1.g00110.1.sm.mk, Zpz_sc02307.1.g00120.1.am.mkhc, Zpz_sc02307.1.g00140.1.am.mk, Zpz_sc02307.1.g00150.1.sm.mk, Zpz_sc02307.1.g00180.1.sm.mk, Zpz_sc02310.1.g00010.1.sm.mkhc, Zpz_sc02310.1.g00040.1.sm.mk, Zpz_sc02312.1.g00040.1.sm.mkhc, Zpz_sc02312.1.g00100.1.am.mk, Zpz_sc02312.1.g00120.1.am.mk, Zpz_sc02313.1.g00020.1.es.mkhc, Zpz_sc02313.1.g00040.1.am.mk, Zpz_sc02314.1.g00020.1.sm.mkhc, Zpz_sc02315.1.g00050.1.sm.mk, Zpz_sc02316.1.g00030.1.sm.mkhc, Zpz_sc02316.1.g00110.1.am.mk, Zpz_sc02317.1.g00140.1.am.mk, Zpz_sc02318.1.g00040.1.am.mk, Zpz_sc02319.1.g00110.1.sm.mk, Zpz_sc02319.1.g00120.1.sm.mk, Zpz_sc02320.1.g00010.1.sm.mk, Zpz_sc02321.1.g00010.1.am.mkhc, Zpz_sc02321.1.g00020.1.sm.mkhc, Zpz_sc02321.1.g00030.1.am.mkhc, Zpz_sc02322.1.g00020.1.sm.mk

Regulon: Zpz_sc00148.1.g00590.1.sm.mk targets
